Glycine cleavage in Microterricola viridarii ERGS5 02

Genome GCF_001542775.1 (Actinomycetota); 5 of 5 orthologous groups present.

- GcvP1, Glycine cleavage system protein P (pyridoxal-binding), N-terminal domain (COG0403; EC 1.4.4.2): AWU67_RS09285 (WP_067228161.1, 970 aa)
- GcvP2, Glycine cleavage system protein P (pyridoxal-binding), C-terminal domain (COG1003; EC 1.4.4.2): AWU67_RS09285 (WP_067228161.1, 970 aa)
- GcvT, Glycine cleavage system protein T (aminomethyltransferase) (COG0404; EC 2.1.2.10): AWU67_RS09295 (WP_067228165.1, 382 aa)
- GcvH, Glycine cleavage system protein H (lipoate-binding) (COG0509): AWU67_RS09290 (WP_067228163.1, 123 aa)
- Lpd, Dihydrolipoyl dehydrogenase (COG1249; EC 1.8.1.4): AWU67_RS01815 (WP_067225983.1, 479 aa), AWU67_RS01825 (WP_067225986.1, 468 aa), AWU67_RS02500 (WP_082716719.1, 487 aa), AWU67_RS06455 (WP_067227248.1, 457 aa)
